AGORA2 Streptococcus dysgalactiae subsp equisimilis SK1250: Aminosugar metabolism
Organism: Streptococcus dysgalactiae subsp equisimilis SK1250
17 reactions and 24 genes.

1. Hexosaminidase, EC 3.2.1.52
   N,N-diacetylchitobiose + H2O ⇌ 2 N-acetyl-D-glucosamine  (cytosol)
   Genes: HMPREF9963_RS08155

2. CDPglucose 4,6-hydro-lyase, EC 4.2.1.45
   CDPglucose → CDP-4-dehydro-6-deoxy-D-glucose + H2O  (cytosol)
   Genes: WP_003060682.1 or HMPREF9963_RS00865

3. Phosphoacetylglucosamine Mutase, EC 5.4.2.3
   N-acetyl-D-glucosamine 6-phosphate(2-) ⇌ N-Acetyl-D-glucosamine 1-phosphate  (cytosol)
   Genes: HMPREF9963_RS07035 or WP_003061310.1

4. UDP-N-Acetylglucosamine Diphosphorylase, EC 2.7.7.23
   N-Acetyl-D-glucosamine 1-phosphate + H+ + UTP → Diphosphate + UDP-N-acetyl-alpha-D-glucosamine(2-)  (cytosol)
   Genes: 1005706.3.720_5_4.peg

5. UDP-N-acetylglucosamine 2-epimerase, EC 5.1.3.14
   UDP-N-acetyl-alpha-D-glucosamine(2-) ⇌ UDP-N-acetyl-D-mannosamine  (cytosol)

6. beta-1,4-N-acetylmannosaminyltransferase, EC 2.4.1.187
   UDP-N-acetyl-D-mannosamine + Undecaprenyl diphospho N-acetyl-glucosamine ⇌ N-Acetyl-beta-D-mannosaminyl-1,4-N-acetyl-D- glucosaminyldiphosphoundecaprenol + H+ + UDP  (cytosol)

7. UDP-N-Acetylglucosamine 4-Epimerase, EC 5.1.3.7
   UDP-N-acetyl-alpha-D-glucosamine(2-) ⇌ UDP-N-acetyl-D-galactosamine(2-)  (cytosol)

8. UDP-N-acetylglucosamine 1-carboxyvinyltransferase (EC 2.5.1.7)
   Phosphoenolpyruvate + UDP-N-acetyl-alpha-D-glucosamine(2-) ⇌ phosphate + UDP-N-acetyl-3-O-(1-carboxyvinyl)-D-glucosamine  (cytosol)
   Genes: WP_003057451.1 or HMPREF9963_RS08205 or HMPREF9963_RS05000 or WP_003062147.1

9. N-Acetylneuraminate 9-Phosphate Pyruvate-Lyase (Pyruvate-Phosphorylating), EC 2.5.1.57
   N-acetyl-D-mannosamine 6-phosphate(2-) + H2O + Phosphoenolpyruvate → N-Acetylneuraminate 9-phosphate + phosphate  (cytosol)
   Genes: WP_003059876.1

10. N-acetylneuraminate synthase, EC 2.5.1.56, 4.1.3.19
   N-acetyl-D-mannosamine + H2O + Phosphoenolpyruvate → N-acetylneuraminate + phosphate  (cytosol)
   Genes: WP_003059876.1

11. N-Acetylneuraminate lyase, EC 4.1.3.3
   N-acetylneuraminate → N-acetyl-D-mannosamine + Pyruvate  (cytosol)
   Genes: (HMPREF9963_RS00390 or WP_003061307.1) or (WP_003061307.1 or HMPREF9963_RS00390)

12. N-Acetyl-D-Mannosamine Kinase, EC 2.7.1.60
   N-acetyl-D-mannosamine + ATP → N-acetyl-D-mannosamine 6-phosphate(2-) + ADP + H+  (cytosol)
   Genes: HMPREF9963_RS09120 or WP_003061075.1 or HMPREF9963_RS00385

13. N-acetylmannosamine 6-phosphate epimerase, EC 5.1.3.9
   N-acetyl-D-mannosamine 6-phosphate(2-) ⇌ N-acetyl-D-glucosamine 6-phosphate(2-)  (cytosol)
   Genes: I6H74_RS02895 or HMPREF9963_RS00420

14. N-Acetylglucosamine-6-Phosphate Deacetylase, EC 3.5.1.25
   N-acetyl-D-glucosamine 6-phosphate(2-) + H2O → Acetate + D-Glucosamine 6-phosphate  (cytosol)
   Genes: HMPREF9963_RS09590 or nagA

15. Glucosamine-6-Phosphate Deaminase, EC 3.5.99.6
   D-Glucosamine 6-phosphate + H2O → D-Fructose 6-phosphate + Ammonium  (cytosol)
   Genes: nagB or HMPREF9963_RS08385

16. Glutamine-Fructose-6-Phosphate Transaminase, EC 2.6.1.16
   D-Fructose 6-phosphate + L-glutamine → D-Glucosamine 6-phosphate + L-glutamate  (cytosol)
   Genes: 1005706.3.1387.peg

17. Acetyl-CoA:N-acetylneuraminate 4-O-acetyltransferase
   Acetyl-CoA + N-acetylneuraminate ⇌ N-Acetyl-4-O-acetylneuraminate + CoA  (cytosol)
   Genes: I6H74_RS04335